Fatty acid biosynthesis in Lentzea alba

Class: Lipid metabolism. Proteins placed by automatic annotation (unreviewed entries).

Member: beta-ketoacyl-[acyl-carrier-protein] synthase III (EC 2.3.1.180). Genes: fabH (G7043_27920, A0A7C9RT53), fabH (G7043_13000, A0A7C9VUZ7)
  malonyl-[ACP] + acetyl-CoA + H(+) = 3-oxobutanoyl-[ACP] + CO2 + CoA [RHEA:12080]
Member: beta-ketoacyl-[acyl-carrier-protein] synthase I (EC 2.3.1.41); beta-ketoacyl-[acyl-carrier-protein] synthase II (EC 2.3.1.179). Genes: G7043_27910 (A0A7C9RTW0)
  a fatty acyl-[ACP] + malonyl-[ACP] + H(+) = a 3-oxoacyl-[ACP] + holo-[ACP] + CO2 [RHEA:22836]
  (9Z)-hexadecenoyl-[ACP] + malonyl-[ACP] + H(+) = 3-oxo-(11Z)-octadecenoyl-[ACP] + holo-[ACP] + CO2 [RHEA:55040]
Other members. Genes: acpP (G7043_27915, A0A7C9RTT1), acpP (G7043_30620, A0A7C9RUS7), accB (G7043_32930, A0A7C9VW46)
